A KEGG organism pathway
Organism: Arcobacter iocasae (Prokaryotes > Bacteria > Campylobacterota > Arcobacter)
Genes are placed on KEGG's reference pathway by orthology. The organism may not use every step.
Only part of this genome's gene assignments is listed here.

## Reactions
3-Oxopropanoate => Acetyl-CoA. 3-Oxopropanoate + CoA + NAD+ <=> Acetyl-CoA + CO2 + NADH + H+ (R00705, EC 1.2.1.18, 1.2.1.27). Catalysed by malonate-semialdehyde dehydrogenase (acetylating) / methylmalonate-semialdehyde dehydrogenase: LXN10_04260.
3-Oxopropanoate => Acetyl-CoA. 3-Oxopropanoate + CoA + NADP+ <=> Acetyl-CoA + CO2 + NADPH + H+ (R00706, EC 1.2.1.18). Catalysed by malonate-semialdehyde dehydrogenase (acetylating) / methylmalonate-semialdehyde dehydrogenase: LXN10_04260.
beta-Alanine <=> 3-Oxopropanoate. beta-Alanine + 2-Oxoglutarate <=> 3-Oxopropanoate + L-Glutamate (R00908, EC 2.6.1.19). Catalysed by 4-aminobutyrate aminotransferase / (S)-3-amino-2-methylpropionate transaminase / 5-aminovalerate transaminase: gabT (LXN10_06325).
beta-Alanine => Pantothenate. ATP + (R)-Pantoate + beta-Alanine <=> AMP + Diphosphate + Pantothenate (R02473, EC 6.3.2.1). Catalysed by pantoate--beta-alanine ligase: panC (LXN10_05160).
L-Aspartate => beta-Alanine. L-Aspartate <=> beta-Alanine + CO2 (R00489, EC 4.1.1.11). Catalysed by aspartate 1-decarboxylase: LXN10_09935.

This pathway is beta-Alanine metabolism - Arcobacter iocasae.
KEGG pathway aie00410
Class: Metabolism > Metabolism of other amino acids
